Multi-process regulation > phosphatidylinositol and inositol phosphate system > degradation > 5-phosphatase activities
Eragrostis curvula, MapMan bin assignment (PLAZA 5.0)

Identifier: 27.5.2.4
Parent bin: Multi-process regulation > phosphatidylinositol and inositol phosphate system > degradation
Child terms with annotated genes: Multi-process regulation > phosphatidylinositol and inositol phosphate system > degradation > 5-phosphatase activities > type-I inositol-polyphosphate 5-phosphatase (27); Multi-process regulation > phosphatidylinositol and inositol phosphate system > degradation > 5-phosphatase activities > type-II inositol-polyphosphate 5-phosphatase (3); Multi-process regulation > phosphatidylinositol and inositol phosphate system > degradation > 5-phosphatase activities > type-IV inositol-polyphosphate 5-phosphatase (1)

Multi-process regulation > phosphatidylinositol and inositol phosphate system > degradation > 5-phosphatase activities > type-I inositol-polyphosphate 5-phosphatase (27):
EJB05_02061, EJB05_04080, EJB05_05319, EJB05_07389, EJB05_07945, EJB05_15248, EJB05_15306, EJB05_17189, EJB05_18534, EJB05_20053, EJB05_22783, EJB05_29780, EJB05_31118, EJB05_34339, EJB05_34340, EJB05_34341, EJB05_34342, EJB05_36121, EJB05_36663, EJB05_36664, EJB05_42926, EJB05_44330, EJB05_45611, EJB05_48998, EJB05_54706,
EJB05_57649, EJB05_57650

Multi-process regulation > phosphatidylinositol and inositol phosphate system > degradation > 5-phosphatase activities > type-II inositol-polyphosphate 5-phosphatase (3):
EJB05_21718, EJB05_48134, EJB05_21722

Multi-process regulation > phosphatidylinositol and inositol phosphate system > degradation > 5-phosphatase activities > type-IV inositol-polyphosphate 5-phosphatase (1):
EJB05_05593
